L-proline degradation into L-glutamate in Comamonas thiooxydans

Class: Amino-acid degradation. Proteins placed by automatic annotation (unreviewed entries).

Sub-pathway: L-glutamate from L-proline
Step 2 of 2: L-glutamate gamma-semialdehyde dehydrogenase (EC 1.2.1.88); proline dehydrogenase (EC 1.5.5.2). Genes: putA (P608_15040, A0A0E3CFM5)
  L-glutamate 5-semialdehyde + NAD(+) + H2O = L-glutamate + NADH + 2 H(+) [RHEA:30235]
  L-proline + a quinone = (S)-1-pyrroline-5-carboxylate + a quinol + H(+) [RHEA:23784]
